Hydrogen sulfide biosynthesis in Novipirellula aureliae

Class: Sulfur metabolism. Proteins placed by automatic annotation (unreviewed entries).

Sub-pathway: sulfite from sulfate
Step 1 of 3: sulfate adenylyltransferase (EC 2.7.7.4); adenylyl-sulfate kinase (EC 2.7.1.25). Genes: cysNC (Q31b_29690, A0A5C6DXV9)
  sulfate + ATP + H(+) = adenosine 5'-phosphosulfate + diphosphate [RHEA:18133]
  adenosine 5'-phosphosulfate + ATP = 3'-phosphoadenylyl sulfate + ADP + H(+) [RHEA:24152]
Step 2 of 3: adenylyl-sulfate kinase (EC 2.7.1.25). Genes: cysC (Q31b_26010, A0A5C6DWZ5)
  adenosine 5'-phosphosulfate + ATP = 3'-phosphoadenylyl sulfate + ADP + H(+) [RHEA:24152]
